Phytohormone action > signalling peptides > CRP (cysteine-rich-peptide) category > STIG1-peptide activity
Durio zibethinus, MapMan bin assignment (PLAZA 5.0)

Identifier: 11.10.2.2
Parent bin: Phytohormone action > signalling peptides > CRP (cysteine-rich-peptide) category
Child terms with annotated genes: Phytohormone action > signalling peptides > CRP (cysteine-rich-peptide) category > STIG1-peptide activity > STIG1/GRI-precursor polypeptide (11)

Phytohormone action > signalling peptides > CRP (cysteine-rich-peptide) category > STIG1-peptide activity > STIG1/GRI-precursor polypeptide (11):
- Duzib160G0758
- Duzib170G0654
- Duzib212G0122
- Duzib213G0508
- Duzib213G0687
- Duzib213G1023
- Duzib235G0137
- Duzib235G0547
- Duzib235G0981
- Duzib235G1176
- Duzib268G1717
